CTP biosynthesis via de novo pathway in Ostreococcus lucimarinus CCE9901

Class: Pyrimidine metabolism. Proteins placed by automatic annotation (unreviewed entries).

Sub-pathway: UDP from UMP (UMPK route)
Step 1 of 1: UMP kinase (EC 2.7.4.22). Genes: OSTLU_13319 (A4S8E5)
  UMP + ATP = UDP + ADP [RHEA:24400]

Sub-pathway: CTP from UDP
Step 2 of 2: CTP synthase (glutamine hydrolyzing) (EC 6.3.4.2). Genes: PYR6 (OSTLU_28993, A4RRE9)
  UTP + L-glutamine + ATP + H2O = CTP + L-glutamate + ADP + phosphate + 2 H(+) [RHEA:26426]
